L-cysteine biosynthesis in Duganella alba

Class: Amino-acid biosynthesis. Proteins placed by automatic annotation (unreviewed entries).

Sub-pathway: L-cysteine from L-serine
Step 2 of 2: cysteine synthase (EC 2.5.1.47). Genes: cysK (GJ697_12040, A0A6L5QG18), cysM (GJ697_28190, A0A6L5QPW7)
  O-acetyl-L-serine + hydrogen sulfide = L-cysteine + acetate [RHEA:14829]
